Aminobenzoate degradation - Cohnella abietis
KEGG pathway cohn00627
Organism: Cohnella abietis (Prokaryotes > Bacteria > Bacilli > Cohnella)
The steps and any description are KEGG's general ones. This genome's genes are matched to them by orthology.
Class: Metabolism > Xenobiotics biodegradation and metabolism

Reactions:
  Phenol => 4-Hydroxybenzoate. 4-Hydroxybenzoate <=> Phenol + CO2 (R01238, EC 4.1.1.61). Catalysed by flavin prenyltransferase: ubiX (KCTCHS21_25960).
  Benzamide => Benzoate. Benzamide + H2O <=> Benzoate + Ammonia (R05590, EC 3.5.1.4). Catalysed by amidase: KCTCHS21_40140, gatA_1 (KCTCHS21_41110).
